A KEGG organism pathway
Organism: Pseudarthrobacter defluvii (Prokaryotes > Bacteria > Actinomycetota > Pseudarthrobacter)
The steps and any description are KEGG's general ones. This genome's genes are matched to them by orthology.
Only part of this genome's gene assignments is listed here.

Reactions
- di-trans,poly-cis-Undecaprenyl diphosphate => di-trans,poly-cis-Undecaprenyl phosphate. di-trans,poly-cis-Undecaprenyl diphosphate + H2O <=> di-trans,poly-cis-Undecaprenyl phosphate + Orthophosphate (R05627, EC 3.6.1.27). Catalysed by undecaprenyl-diphosphatase: JCQ34_09560.
- UDP-N-acetyl-D-glucosamine + di-trans,poly-cis-Undecaprenyl phosphate => N-Acetyl-alpha-D-glucosaminyl-diphospho-ditrans,octacis-undecaprenol. UDP-N-acetyl-D-glucosamine + di-trans,poly-cis-Undecaprenyl phosphate <=> N-Acetyl-alpha-D-glucosaminyl-diphospho-ditrans,octacis-undecaprenol + UMP (R12859, EC 2.7.8.33). Catalysed by UDP-GlcNAc:undecaprenyl-phosphate/decaprenyl-phosphate GlcNAc-1-phosphate transferase: JCQ34_11820.

Name of this pathway: Teichoic acid biosynthesis - Pseudarthrobacter defluvii
KEGG pathway pdel00552
Class: Metabolism > Glycan biosynthesis and metabolism
